Heme biosynthesis in Starkeya novella DSM 506

Genome GCF_000092925.1 (Alphaproteobacteria); 12 of 14 orthologous groups present.

- GlnS, Glutamyl-tRNA synthetase (COG0008; EC 6.1.1.17): SNOV_RS04575 (WP_013165743.1, 451 aa), SNOV_RS09130 (WP_013166632.1, 478 aa), SNOV_RS16465 (WP_013168091.1, 287 aa)
- HemL, Glutamate-1-semialdehyde aminotransferase (COG0001; EC 5.4.3.8): SNOV_RS04670 (WP_013165762.1, 459 aa)
- HemB, Delta-aminolevulinic acid dehydratase (porphobilinogen synthase) (COG0113; EC 4.2.1.24): SNOV_RS08230 (WP_013166455.1, 353 aa)
- HemC, Porphobilinogen deaminase (COG0181; EC 2.5.1.61): SNOV_RS13960 (WP_013167598.1, 309 aa)
- HemD, Uroporphyrinogen-III synthase (COG1587; EC 4.2.1.75): SNOV_RS13955 (WP_244412758.1, 230 aa)
- HemE, Uroporphyrinogen-III decarboxylase (COG0407; EC 4.1.1.37): SNOV_RS18955 (WP_013168582.1, 350 aa)
- HemF, Coproporphyrinogen III oxidase, oxygen-dependent (COG0408; EC 1.3.3.3): SNOV_RS12385 (WP_013167280.1, 297 aa)
- HemN, Coproporphyrinogen III oxidase, SAM-dependent (COG0635; EC 1.3.98.3): SNOV_RS00470 (WP_013164934.1, 439 aa), SNOV_RS05765 (WP_013165975.1, 454 aa), SNOV_RS19095 (WP_013168611.1, 381 aa)
- FldA, Protoporphyrinogen IX dehydrogenase (menaquionone) (COG0716; EC 1.3.5.3): SNOV_RS05845 (WP_013165991.1, 735 aa)
- HemJ, Protoporphyrinogen oxidase HemJ (COG1981; EC 1.3.99.-): SNOV_RS18950 (WP_013168581.1, 141 aa)
- HemH, Protoheme ferro-lyase (ferrochelatase) (COG0276; EC 4.99.1.1): SNOV_RS19265 (WP_013168642.1, 361 aa)
- CysG2, Siroheme synthase (precorrin-2 oxidase/ferrochelatase domain) (COG1648; EC 1.3.1.76): SNOV_RS22165 (WP_013169215.1, 499 aa)
Not found in this genome: HemA (COG0373), HemY (COG1232)
